Organism: Edaphobacter aggregans. Proteins placed by automatic annotation (unreviewed entries).

Member: lipid IVA 3-deoxy-D-manno-octulosonic acid transferase (EC 2.4.99.12). Genes: EDE15_3601 (A0A3R9R4Y7)
  lipid IVA (E. coli) + CMP-3-deoxy-beta-D-manno-octulosonate = alpha-Kdo-(2->6)-lipid IVA (E. coli) + CMP + H(+) [RHEA:28066]

Pathway: LPS core biosynthesis (bacterial outer membrane biogenesis) in Edaphobacter aggregans.
